# Protein biosynthesis > aminoacyl-tRNA synthetase activities > histidine-tRNA ligase

Organism: Vaccinium macrocarpon
Source: MapMan bin assignment (PLAZA 5.0)

Genes assigned to this bin (1):
- vmacro16401

Identifier: 17.2.10
Parent bin: Protein biosynthesis > aminoacyl-tRNA synthetase activities
